Oxidative phosphorylation in Brachybacterium paraconglomeratum

Class: Energy metabolism. Proteins placed by automatic annotation (unreviewed entries).

Member: cytochrome-c oxidase (EC 7.1.1.9). Genes: ctaD (DS079_16220, A0A3R8QL14)
  4 Fe(II)-[cytochrome c] + O2 + 8 H(+)(in) = 4 Fe(III)-[cytochrome c] + 2 H2O + 4 H(+)(out) [RHEA:11436]
